L-methionine biosynthesis via de novo pathway in Legionella jordanis

Class: Amino-acid biosynthesis. Proteins placed by automatic annotation (unreviewed entries).

Sub-pathway: L-homoserine from L-aspartate
Step 1 of 3: aspartate kinase (EC 2.7.2.4). Genes: lysAC_1 (Ljor_0820, A0A0W0V8T9)
  L-aspartate + ATP = 4-phospho-L-aspartate + ADP [RHEA:23776]
Step 2 of 3: aspartate-semialdehyde dehydrogenase (EC 1.2.1.11). Genes: asd (Ljor_1026, A0A0W0V9F6)
  L-aspartate 4-semialdehyde + phosphate + NADP(+) = 4-phospho-L-aspartate + NADPH + H(+) [RHEA:24284]

Not placed at a step:
Other members. Genes: lysAC_2 (Ljor_0834, A0A0W0V8V8)
